Organism: Manihot esculenta
Source: MapMan bin assignment (MapMan store resource 540)

Subcomplex (3):
LOC110610758, LOC110616525, LOC110624757

NSE1-NSE3-NSE4 subcomplex (4):
LOC110606549 LOC110612818 LOC110622100 manes.08g128800

NSE5-NSE6 subcomplex (2):
manes.16g034500, LOC110613563

MapMan bin: DNA damage response > homologous recombination repair (HR) > Smc5-Smc6 complex
Identifier: 14.3.4
Parent bin: DNA damage response > homologous recombination repair (HR)
Child terms with annotated genes: DNA damage response > homologous recombination repair (HR) > Smc5-Smc6 complex > NSE2-SMC5-SMC6 subcomplex (3); DNA damage response > homologous recombination repair (HR) > Smc5-Smc6 complex > NSE1-NSE3-NSE4 subcomplex (4); DNA damage response > homologous recombination repair (HR) > Smc5-Smc6 complex > NSE5-NSE6 subcomplex (2)
